A KEGG organism pathway
Organism: Agelaius tricolor (tricolored blackbird) (Eukaryotes > Animals > Birds > Passeriformes)
Derived from the reference map by orthology, which does not show that the pathway is active here.
Only part of this genome's gene assignments is listed here.

Genes
* POLE (139598896): DNA polymerase epsilon subunit 1 [K02324; EC 2.7.7.7]
* POLE2 (139589592): DNA polymerase epsilon subunit 2 [K02325; EC 2.7.7.7]
* POLE3 (139603164): DNA polymerase epsilon subunit 3 [K02326; EC 2.7.7.7]
* 139586766: DNA polymerase delta subunit 1 [K02327; EC 2.7.7.7]
* POLD2 (139585217): DNA polymerase delta subunit 2 [K02328]
* POLB (139603814): DNA polymerase beta [K02330; EC 2.7.7.7, 4.2.99.-]
* POLG (139596791): DNA polymerase gamma 1 [K02332; EC 2.7.7.7]
* POLG2 (139601866): DNA polymerase gamma 2 [K02333]
* POLD3 (139585255): DNA polymerase delta subunit 3 isoform X1 [K03504]
* POLD4 (139590546): DNA polymerase delta subunit 4 [K03505]
* POLE4 (139602372): DNA polymerase epsilon subunit 4 [K03506; EC 2.7.7.7]
* POLL (139599284): DNA polymerase lambda isoform X1 [K03512; EC 2.7.7.7, 4.2.99.-]
* MUTYH (139594452): A/G-specific adenine glycosylase [K03575; EC 3.2.2.31]
* 139598616: uracil-DNA glycosylase [K03648; EC 3.2.2.27]
* UNG (139598618): uracil-DNA glycosylase [K03648; EC 3.2.2.27]
* MPG (139598226): DNA-3-methyladenine glycosylase [K03652; EC 3.2.2.21]
* OGG1 (139595853): N-glycosylase/DNA lyase [K03660; EC 3.2.2.-, 4.2.99.18]
* FEN1 (139590510): flap endonuclease 1 [K04799; EC 3.1.-.-]
* PCNA (139585131): proliferating cell nuclear antigen isoform X1 [K04802]
* PARG (139595488): poly(ADP-ribose) glycohydrolase [K07759; EC 3.2.1.143]
* PNKP (139586653): bifunctional polynucleotide phosphatase/kinase [K08073; EC 3.1.3.32, 2.7.1.78]
* NEIL1 (139596977): endonuclease VIII-like 1 [K10567; EC 3.2.2.-, 4.2.99.18]
* NEIL2 (139599901): endonuclease VIII-like 2 [K10568; EC 3.2.2.-, 4.2.99.18]
* NEIL3 (139592372): endonuclease VIII-like 3 [K10569; EC 3.2.2.-, 4.2.99.18]
* RFC1 (139592517): replication factor C subunit 1 isoform X1 [K10754]
* RFC4 (139595065): replication factor C subunit 4 [K10755]
* RFC2 (139600166): replication factor C subunit 2 isoform X1 [K10755]
* RFC3 (139593243): replication factor C subunit 3 [K10756]
* RFC5 (139598844): replication factor C subunit 5 isoform X1 [K10756]
* APEX1 (139586681): AP endonuclease 1 [K10771; EC 3.1.11.2]
* NTHL1 (139598435): endonuclease III [K10773; EC 3.2.2.-, 4.2.99.18]
* LIG3 (139600190): DNA ligase 3 [K10776; EC 6.5.1.1]
* PARP3 (139595953): protein mono-ADP-ribosyltransferase 3/4 [K10798; EC 2.4.2.-]
* SMUG1 (139586019): single-strand selective monofunctional uracil DNA glycosylase [K10800; EC 3.2.2.-]
* MBD4 (139595716): methyl-CpG-binding domain protein 4 [K10801; EC 3.2.2.-]
* HMGB1 (139593261): high mobility group protein B1 [K10802]
* XRCC1 (139586085): DNA-repair protein XRCC1 [K10803]
* TDP1 (139589849): tyrosyl-DNA phosphodiesterase 1 [K10862; EC 3.1.4.-]
* APTX (139588832): aprataxin [K10863; EC 3.6.1.70, 3.6.1.71, 3.6.1.72]
* ADPRS (139602901): poly(ADP-ribose) glycohydrolase ARH3 [K11687; EC 3.2.1.143]
* TDG (139587923): thymine-DNA glycosylase [K20813; EC 3.2.2.29]
* PARP1 (139587406): poly [ADP-ribose] polymerase 1 [K24070; EC 2.4.2.30]

This pathway is Base excision repair - Agelaius tricolor (tricolored blackbird).
KEGG pathway atrc03410
Class: Genetic Information Processing > Replication and repair
